Organism: Maribacter spongiicola. Proteins placed by automatic annotation (unreviewed entries).

Sub-pathway: pyridoxine 5'-phosphate from D-erythrose 4-phosphate
Step 3 of 5: phosphoserine transaminase (EC 2.6.1.52). Genes: serC (CLV90_2184, A0A4R7K2L9)
  O-phospho-L-serine + 2-oxoglutarate = 3-phosphooxypyruvate + L-glutamate [RHEA:14329]
  4-(phosphooxy)-L-threonine + 2-oxoglutarate = (R)-3-hydroxy-2-oxo-4-phosphooxybutanoate + L-glutamate [RHEA:16573]
Step 5 of 5: pyridoxine 5'-phosphate synthase (EC 2.6.99.2). Genes: pdxJ (CLV90_1025, A0A4R7K943)
  3-amino-2-oxopropyl phosphate + 1-deoxy-D-xylulose 5-phosphate = pyridoxine 5'-phosphate + phosphate + 2 H2O + H(+) [RHEA:15265]

Pathway: pyridoxine 5'-phosphate biosynthesis (cofactor biosynthesis) in Maribacter spongiicola.
